Toluene degradation - Aquicella lusitana
KEGG pathway alg00623
Organism: Aquicella lusitana (Prokaryotes > Bacteria > other Gammaproteobacteria > Aquicella)
Derived from the reference map by orthology, which does not show that the pathway is active here.
Class: Metabolism > Xenobiotics biodegradation and metabolism

Reactions:
  3-Chloro-2-methyldienelactone => 3-Chloro-2-methylmaleylacetate. 3-Chloro-2-methyldienelactone + H2O <=> 3-Chloro-2-methylmaleylacetate (R09220, EC 3.1.1.45). Catalysed by carboxymethylenebutenolidase: AQULUS_02240.
  2-Chloro-5-methyl-cis-dienelactone => 2-Chloro-5-methylmaleylacetate. 2-Chloro-5-methyl-cis-dienelactone + H2O <=> 2-Chloro-5-methylmaleylacetate (R09222, EC 3.1.1.45). Catalysed by carboxymethylenebutenolidase: AQULUS_02240.
